A KEGG organism pathway
Organism: Erwinia sorbitola (Prokaryotes > Bacteria > Enterobacteria > Erwinia)
Genes are placed on KEGG's reference pathway by orthology. The organism may not use every step.

## Reactions
- O-1-Alk-1-enyl-2-acyl-sn-glycero-3-phosphoethanolamine => 1-(1-Alkenyl)-sn-glycero-3-phosphoethanolamine. O-1-Alk-1-enyl-2-acyl-sn-glycero-3-phosphoethanolamine + H2O <=> 1-(1-Alkenyl)-sn-glycero-3-phosphoethanolamine + Carboxylate (R07379, EC 3.1.1.4). Catalysed by phospholipase A1/A2: pldA (GN242_19995).
- 1-Radyl-2-acyl-sn-glycero-3-phosphocholine => 1-Organyl-2-lyso-sn-glycero-3-phosphocholine. 1-Radyl-2-acyl-sn-glycero-3-phosphocholine + H2O <=> 1-Organyl-2-lyso-sn-glycero-3-phosphocholine + Carboxylate (R07387, EC 3.1.1.4). Catalysed by phospholipase A1/A2: pldA.

Name of this pathway: Ether lipid metabolism - Erwinia sorbitola
KEGG pathway erwi00565
Class: Metabolism > Lipid metabolism
